Organism: Actinomadura rayongensis. Proteins placed by automatic annotation (unreviewed entries).

Other members. Genes: hpnD (GQ466_28285, A0A6I4WDZ9)

Pathway: phytoene biosynthesis (carotenoid biosynthesis) in Actinomadura rayongensis.
